DUMP biosynthesis in Saccharopolyspora phatthalungensis

Class: Pyrimidine metabolism. Proteins placed by automatic annotation (unreviewed entries).

Sub-pathway: dUMP from dCTP
Step 1 of 1: dCTP deaminase (dUMP-forming) (EC 3.5.4.30). Genes: dcd (BJ970_001981, A0A840Q382)
  dCTP + 2 H2O = dUMP + NH4(+) + diphosphate [RHEA:19205]

Sub-pathway: dUMP from dCTP (dUTP route)
Step 2 of 2: dUTP diphosphatase (EC 3.6.1.23). Genes: dut (BJ970_003845, A0A840Q9A1)
  dUTP + H2O = dUMP + diphosphate + H(+) [RHEA:10248]
